One subsystem of EMBL GEMs Pasteurella skyensis DSM 24204, a genome-scale metabolic model of Pasteurella skyensis DSM 24204: 16 reactions and 17 genes.
The model file names no subsystems; reactions are grouped by the subsystem or pathway that their identifiers have in BiGG, VMH, KEGG or MetaCyc, so a group may be only a fragment of its pathway.

reaction | equation | compartment | EC | gene rule | PMID
Acetyl-CoA carboxylase | Acetyl-CoA + ATP + Bicarbonate -> ADP + H+ + Malonyl-CoA + Phosphate | cytosol | 6.4.1.2 | accB [WP_090921041_1] and accC [WP_090921043_1] and accA [WP_090921143_1] and accD [WP_090923098_1] | -
Malonyl-CoA-ACP transacylase | Acyl carrier protein + Malonyl-CoA <-> CoA + Malonyl-[acyl-carrier protein] | cytosol | 2.3.1.86 | fabD [WP_090920287_1] or (fabD [WP_090920287_1] and acpP [WP_090922038_1]) | -
Fatty acid biosynthesis (n-C12:0) | Acetoacetyl-ACP + 14 H+ + 4 Malonyl-[acyl-carrier protein] + 10 NADPH -> 4 Acyl carrier protein + 4 CO2 + Dodecanoyl-ACP (n-C12:0ACP) + 5 H2O + 10 NADP+ | cytosol | - | (fabZ [WP_090919665_1] and fabG [WP_090920284_1] and A6B44_RS02455 [WP_090922857_1] and fabB [WP_090923412_1]) or (fabG [WP_090920284_1] and fabA [WP_090921998_1] and A6B44_RS02455 [WP_090922857_1] and fabB [WP_090923412_1]) | -
Acetyl-CoA ACP transacylase | Acyl carrier protein + Acetyl-CoA <-> Acetyl-ACP + CoA | cytosol | 2.3.1.86 | A6B44_RS09395 [WP_090920698_1] or fabB [WP_090923412_1] or (A6B44_RS09395 [WP_090920698_1] and acpP [WP_090922038_1]) | -
Beta-ketoacyl-ACP synthase | Acetyl-ACP + H+ + Malonyl-[acyl-carrier protein] -> Acyl carrier protein + Acetoacetyl-ACP + CO2 | cytosol | 2.3.1.86 | fabB [WP_090923412_1] | -
Fatty acid biosynthesis (n-C14:0) | Acetoacetyl-ACP + 17 H+ + 5 Malonyl-[acyl-carrier protein] + 12 NADPH -> 5 Acyl carrier protein + 5 CO2 + 6 H2O + Myristoyl-ACP (n-C14:0ACP) + 12 NADP+ | cytosol | - | (fabZ [WP_090919665_1] and fabG [WP_090920284_1] and A6B44_RS02455 [WP_090922857_1] and fabB [WP_090923412_1]) or (fabG [WP_090920284_1] and fabA [WP_090921998_1] and A6B44_RS02455 [WP_090922857_1] and fabB [WP_090923412_1]) | -
Phosphatidic acid synthase (Ecoli) | Glycerol 3-phosphate + 0.14 Cis-hexadec-9-enoyl-[acyl-carrier protein] (n-C16:1) + 0.04 Myristoyl-ACP (n-C14:0ACP) + Cis-octadec-11-enoyl-[acyl-carrier protein] (n-C18:1) + 0.72 Palmitoyl-ACP (n-C16:0ACP) + 0.1 Cis-tetradec-7-enoyl-[acyl-carrier protein] (n-C14:1) -> 2 Acyl carrier protein + 0.02 Phosphatidate (E.coli) | cytosol | - | A6B44_RS00605 [WP_090921155_1] and plsB [WP_090923343_1] | -
CDP-Diacylglycerol synthetase (Ecoli) | CTP + H+ + 0.02 Phosphatidate (E.coli) <-> Diphosphate + 0.02 CDPdiacylglycerol (E coli) | cytosol | - | A6B44_RS06195 [WP_090919479_1] | -
Phosphatidylserine syntase (Ecoli) | L-Serine + 0.02 CDPdiacylglycerol (E coli) <-> CMP + H+ + 0.02 Phosphatidylserine (Ecoli) | cytosol | - | pssA [WP_090921615_1] | -
Phosphatidylserine decarboxylase (Ecoli) | H+ + 0.02 Phosphatidylserine (Ecoli) -> CO2 + 0.02 Phosphatidylethanolamine (ecoli) | cytosol | 4.1.1.65 | asd [WP_090920290_1] | -
Fatty acid biosynthesis (n-C14:1) | Acetoacetyl-ACP + 16 H+ + 5 Malonyl-[acyl-carrier protein] + 11 NADPH -> 5 Acyl carrier protein + 5 CO2 + 6 H2O + 11 NADP+ + Cis-tetradec-7-enoyl-[acyl-carrier protein] (n-C14:1) | cytosol | - | fabZ [WP_090919665_1] and fabG [WP_090920284_1] and fabA [WP_090921998_1] and A6B44_RS02455 [WP_090922857_1] and fabB [WP_090923412_1] | -
Fatty acid biosynthesis (n-C16:0) | Acetoacetyl-ACP + 20 H+ + 6 Malonyl-[acyl-carrier protein] + 14 NADPH -> 6 Acyl carrier protein + 6 CO2 + 7 H2O + 14 NADP+ + Palmitoyl-ACP (n-C16:0ACP) | cytosol | - | (fabZ [WP_090919665_1] and fabG [WP_090920284_1] and A6B44_RS02455 [WP_090922857_1] and fabB [WP_090923412_1]) or (fabG [WP_090920284_1] and fabA [WP_090921998_1] and A6B44_RS02455 [WP_090922857_1] and fabB [WP_090923412_1]) | -
Fatty acid biosynthesis (n-C16:1) | Acetoacetyl-ACP + 19 H+ + 6 Malonyl-[acyl-carrier protein] + 13 NADPH -> 6 Acyl carrier protein + 6 CO2 + 7 H2O + Cis-hexadec-9-enoyl-[acyl-carrier protein] (n-C16:1) + 13 NADP+ | cytosol | - | fabZ [WP_090919665_1] and fabG [WP_090920284_1] and fabA [WP_090921998_1] and A6B44_RS02455 [WP_090922857_1] and fabB [WP_090923412_1] | -
3-hydroxy-myristoyl-ACP synthesis | Dodecanoyl-ACP (n-C12:0ACP) + 2 H+ + Malonyl-[acyl-carrier protein] + NADPH -> (R)-3-Hydroxytetradecanoyl-[acyl-carrier protein] + Acyl carrier protein + CO2 + NADP+ | cytosol | - | fabG [WP_090920284_1] and fabB [WP_090923412_1] | -
Beta-ketoacyl-ACP synthase (2) | Acetyl-CoA + H+ + Malonyl-[acyl-carrier protein] -> Acetoacetyl-ACP + CO2 + CoA | cytosol | 2.3.1.180 | A6B44_RS09395 [WP_090920698_1] | -
Malonyl-ACP decarboxylase | H+ + Malonyl-[acyl-carrier protein] -> Acetyl-ACP + CO2 | cytosol | 4.1.1.87 | fabB [WP_090923412_1] | -

Subsystem: Membrane Lipid Metabolism